A KEGG organism pathway
Organism: Anoxybacillus flavithermus (Prokaryotes > Bacteria > Bacilli > Anoxybacillus)
Projected from a reference pathway through KEGG orthologs, so not all of it need apply to this organism.

Genes
- eno (Aflv_2514): Enolase [K01689; EC 4.2.1.11]
- pnpA (Aflv_1689): Polyribonucleotide nucleotidyltransferase (polynucleotide phosphorylase) [K00962; EC 2.7.7.8]
- rnr (Aflv_2498): Exoribonuclease R [K12573; EC 3.1.13.1]
- Aflv_0194: ATP-dependent RNA helicase [K05592; EC 5.6.2.7]
- recQ (Aflv_1059): Superfamily II DNA helicase [K03654; EC 5.6.2.4]
- rho (Aflv_2725): Transcriptional terminator Rho [K03628]
- Aflv_1529: Predicted HD superfamily hydrolase [K18682; EC 3.1.-.-]
- Aflv_1680: mRNA degradation ribonucleases J1/J2 (metallo-beta-lactamase superfamily) [K12574; EC 3.1.-.-]
- Aflv_1899: mRNA degradation ribonucleases J1/J2 (metallo-beta-lactamase superfamily) [K12574; EC 3.1.-.-]
- pfkA (Aflv_0499): 6-phosphofructokinase [K00850; EC 2.7.1.11]
- dnaK (Aflv_0835): Chaperone DnaK (HSP70) [K04043]
- groEL (Aflv_0212): Chaperonin GroEL (HSP60 family) [K04077; EC 5.6.1.7]
- Aflv_1517: Uncharacterized host factor I protein [K03666]
- Aflv_1913: Polyphosphate kinase [K00937; EC 2.7.4.1]

This pathway is RNA degradation - Anoxybacillus flavithermus.
KEGG pathway afl03018
Class: Genetic Information Processing > Folding, sorting and degradation
